# Vallitaleaceae bacterium 9-2

Carbohydrate-active enzymes of this genome, by CAZy family (locus or protein name [GenBank protein]).
Taxonomy ID: 3039680
Lineage: cellular organisms; Bacteria; Bacillati; Bacillota; Clostridia; Lachnospirales; Vallitaleaceae; unclassified Vallitaleaceae
Glycoside Hydrolases (GH) in 97 proteins; GlycosylTransferases (GT) in 36 proteins; Polysaccharide Lyases (PL) in 12 proteins; Carbohydrate Esterases (CE) in 6 proteins; Carbohydrate-Binding Modules (CBM) in 13 proteins

GH2 (6): QBE53_16995 [WZL81473.1]; QBE53_04580 [WZL82385.1]; QBE53_12530 (UidA) [WZL80626.1]; QBE53_15160 [WZL81125.1]; QBE53_02140 [WZL81924.1]; QBE53_05480 [WZL82560.1]
GH3 (5): QBE53_17040 [WZL81482.1]; QBE53_06875 [WZL82825.1]; QBE53_01065 [WZL81723.1]; QBE53_06280 [WZL82715.1]; QBE53_16535 [WZL81384.1]
GH4 (6): QBE53_16125 [WZL81304.1]; QBE53_13355 [WZL80778.1]; QBE53_15140 [WZL81121.1]; QBE53_06870 [WZL83272.1]; QBE53_02310 [WZL81958.1]; QBE53_14805 [WZL81055.1]
GH13 (4): QBE53_14450 [WZL83322.1]; QBE53_02455 [WZL81986.1]; QBE53_11905 [WZL80507.1]; QBE53_00560 [WZL81633.1]
GH16+GH16 (1): QBE53_07605 [WZL82963.1]
GH18 (2): QBE53_12140 [WZL80551.1]; QBE53_00855 [WZL81681.1]
GH20 (6): QBE53_04265 [WZL82325.1]; QBE53_12165 [WZL80556.1]; QBE53_15130 [WZL81119.1]; QBE53_04800 [WZL82426.1]; QBE53_05180 [WZL82500.1]; QBE53_00280 [WZL81578.1]
GH27 (1): QBE53_04205 [WZL82313.1]
GH28 (1): QBE53_16875 [WZL81450.1]
GH29 (3): QBE53_12130 [WZL80549.1]; QBE53_15590 [WZL81203.1]; QBE53_12145 [WZL80552.1]
GH31 (2): QBE53_00585 [WZL81638.1]; QBE53_12515 [WZL80623.1]
GH32 (1): QBE53_11200 [WZL80371.1]
GH35 (1): QBE53_02400 [WZL81975.1]
GH36 (1): QBE53_05860 [WZL82634.1]
GH38 (3): QBE53_12455 [WZL80612.1]; QBE53_12110 [WZL80546.1]; QBE53_00405 [WZL81603.1]
GH42 (2): QBE53_15945 [WZL81268.1]; QBE53_15335 [WZL81156.1]
GH43 (1): QBE53_13830 [WZL80865.1]
GH43+CBM91 (2): QBE53_16895 [WZL81454.1]; QBE53_16900 [WZL81455.1]
GH51 (2): QBE53_01015 [WZL81713.1]; QBE53_13835 [WZL80866.1]
GH52 (1): QBE53_15415 [WZL81169.1]
GH65 (3): QBE53_02145 [WZL81925.1]; QBE53_11910 [WZL80508.1]; QBE53_17010 [WZL81476.1]
GH66 (1): QBE53_14455 [WZL80986.1]
GH77 (2): QBE53_00500 (MalQ) [WZL81621.1]; QBE53_02990 (MalQ) [WZL82087.1]
GH78 (1): QBE53_11530 [WZL80434.1]
GH88 (9): QBE53_16530 [WZL81383.1]; QBE53_15620 [WZL81207.1]; QBE53_16400 [WZL81357.1]; QBE53_16260 [WZL81329.1]; QBE53_16665 [WZL81408.1]; QBE53_15405 (fragment) [WZL83326.1]; QBE53_15630 [WZL81209.1]; QBE53_11465 [WZL80422.1]; QBE53_00345 [WZL81591.1]
GH94 (2): QBE53_13580 [WZL80822.1]; QBE53_01070 [WZL81724.1]
GH95 (1): QBE53_15625 [WZL81208.1]
GH105 (4): QBE53_01000 [WZL81710.1]; QBE53_16870 [WZL81449.1]; QBE53_16595 [WZL81395.1]; QBE53_02305 [WZL81957.1]
GH106 (2): QBE53_00995 [WZL81709.1]; QBE53_05295 [WZL82523.1]
GH110 (2): QBE53_04260 [WZL82324.1]; QBE53_02120 [WZL81920.1]
GH112 (2): QBE53_16375 (GnpA) [WZL81352.1]; QBE53_02300 (GnpA) [WZL81956.1]
GH115 (1): QBE53_02295 [WZL81955.1]
GH123 (1): QBE53_00205 (fragment) [WZL81563.1]
GH127 (2): QBE53_05260 [WZL82516.1]; QBE53_07710 [WZL82984.1]
GH130 (2): QBE53_00425 [WZL81607.1]; QBE53_12115 [WZL83306.1]
GH151 (1): QBE53_16820 [WZL81439.1]
GH154 (1): QBE53_00340 [WZL81590.1]
GH170 (1): QBE53_16715 [WZL81418.1]
GH175 (1): QBE53_05280 [WZL82520.1]
GHnc (2): QBE53_10120 [WZL80161.1]; QBE53_00580 [WZL81637.1]
GT2 (11): QBE53_03160 [WZL82121.1]; QBE53_14310 [WZL80958.1]; QBE53_14345 [WZL80965.1]; QBE53_03105 [WZL82110.1]; QBE53_14320 [WZL80960.1]; QBE53_08750 [WZL83186.1]; QBE53_03155 [WZL82120.1]; QBE53_10280 [WZL80193.1]; QBE53_03150 [WZL82119.1]; QBE53_03100 [WZL82109.1]; QBE53_10275 [WZL80192.1]
GT4 (11): QBE53_10285 [WZL80194.1]; QBE53_03970 [WZL82266.1]; QBE53_03975 [WZL82267.1]; QBE53_03145 [WZL82118.1]; QBE53_01470 [WZL81794.1]; QBE53_06780 [WZL82807.1]; QBE53_14995 [WZL81093.1]; QBE53_14335 (PelF) [WZL80963.1]; QBE53_14575 [WZL81010.1]; QBE53_06760 [WZL82803.1]; QBE53_06785 [WZL82808.1]
GT5 (1): QBE53_00695 (GlgA) [WZL81660.1]
GT26 (1): QBE53_03555 [WZL82198.1]
GT28 (1): QBE53_13610 [WZL80825.1]
GT35 (2): QBE53_03005 [WZL82090.1]; QBE53_00475 [WZL81616.1]
GT51 (1): QBE53_05350 [WZL82534.1]
GT111 (1): QBE53_03170 [WZL82123.1]
GT119 (3): QBE53_07100 [WZL82869.1]; QBE53_08600 (RodA) [WZL83156.1]; QBE53_08335 [WZL83106.1]
GT133 (1): QBE53_14570 [WZL81009.1]
GTnc (3): QBE53_14600 [WZL81015.1]; QBE53_06755 [WZL82802.1]; QBE53_01510 [WZL81802.1]
PL8 (1): QBE53_14670 [WZL81028.1]
PL10 (3): QBE53_06800 (PelA) [WZL82811.1]; QBE53_06795 (PelA) [WZL82810.1]; QBE53_06790 (PelA) [WZL82809.1]
PL11 (1): QBE53_00985 [WZL81707.1]
PL12 (2): QBE53_06765 [WZL82804.1]; QBE53_11470 [WZL80423.1]
PL17 (2): QBE53_14540 [WZL81003.1]; QBE53_15485 [WZL81183.1]
PL26 (1): QBE53_17050 [WZL81484.1]
PLnc (2): QBE53_06150 [WZL82692.1]; QBE53_15535 [WZL81193.1]
CE4 (1): QBE53_00530 (PdaA) (fragment) [WZL81627.1]
CE7 (1): QBE53_04110 [WZL82294.1]
CE8 (1): QBE53_13770 (fragment) [WZL80854.1]
CE9 (1): QBE53_01080 (NagA) [WZL81726.1]
CE12 (1): QBE53_16905 [WZL81456.1]
CE12+GH2 (1): QBE53_15055 [WZL81104.1]
CBM34+GH13 (2): QBE53_05205 [WZL82505.1]; QBE53_13260 [WZL80759.1]
CBM48+GH13 (1): QBE53_07820 (GlgB) [WZL83006.1]
CBM50 (3): QBE53_08160 [WZL83073.1]; QBE53_11300 [WZL80389.1]; QBE53_01310 [WZL81763.1]
CBM54 (1): QBE53_04505 [WZL82371.1]
CBMnc (2): QBE53_12125 [WZL80548.1]; QBE53_14340 [WZL80964.1]
CBMnc+CBM96+GH136 (1): QBE53_11500 [WZL80428.1]